CDP-diacylglycerol biosynthesis in Pseudocercospora fuligena

Class: Phospholipid metabolism. Proteins placed by automatic annotation (unreviewed entries).

Sub-pathway: CDP-diacylglycerol from sn-glycerol 3-phosphate
Step 3 of 3: phosphatidate cytidylyltransferase (EC 2.7.7.41). Genes: HII31_01856 (A0A8H6RT84)
  a 1,2-diacyl-sn-glycero-3-phosphate + CTP + H(+) = a CDP-1,2-diacyl-sn-glycerol + diphosphate [RHEA:16229]

Not placed at a step:
Other members. Genes: HII31_10197 (A0A8H6RAZ0)
